Organism: Simiduia aestuariiviva. Proteins placed by automatic annotation (unreviewed entries).

Sub-pathway: FAD from FMN
Step 1 of 1: FAD synthase (EC 2.7.7.2); riboflavin kinase (EC 2.7.1.26). Genes: FHS30_003333 (A0A839UVN1)
  FMN + ATP + H(+) = FAD + diphosphate [RHEA:17237]
  riboflavin + ATP = FMN + ADP + H(+) [RHEA:14357]

Pathway: FAD biosynthesis (cofactor biosynthesis) in Simiduia aestuariiviva.
